Adherens junction - Neogale vison (American mink)
KEGG pathway nvs04520
Organism: Neogale vison (American mink) (Eukaryotes > Animals > Mammals > Carnivora)
The steps and any description are KEGG's general ones. This genome's genes are matched to them by orthology.
Class: Cellular Processes > Cellular community - eukaryotes

Cell-cell adherens junctions (AJs), the most common type of intercellular adhesions, are important for maintaining tissue architecture and cell polarity and can limit cell movement and proliferation. At AJs, E-cadherin serves as an essential cell adhesion molecules (CAMs). The cytoplasmic tail binds beta-catenin, which in turn binds alpha-catenin. Alpha-catenin is associated with F-actin bundles directly and indirectly. The integrity of the cadherin-catenin complex is negatively regulated by phosphorylation of beta-catenin by receptor tyrosine kinases (RTKs) and cytoplasmic tyrosine kinases (Fer, Fyn, Yes, and Src), which leads to dissociation of the cadherin-catenin complex. Integrity of this complex is positively regulated by beta -catenin phosphorylation by casein kinase II, and dephosphorylation by protein tyrosine phosphatases. Changes in the phosphorylation state of beta-catenin affect cell-cell adhesion, cell migration and the level of signaling beta-catenin. Wnt signaling acts as a positive regulator of beta-catenin by inhibiting beta-catenin degradation, which stabilizes beta-catenin, and causes its accumulation. Cadherin may acts as a negative regulator of signaling beta-catenin as it binds beta-catenin at the cell surface and thereby sequesters it from the nucleus. Nectins also function as CAMs at AJs, but are more highly concentrated at AJs than E-cadherin. Nectins transduce signals through Cdc42 and Rac, which reorganize the actin cytoskeleton, regulate the formation of AJs, and strengthen cell-cell adhesion.

Interactions and regulation (reference wiring, genes placed by orthology)
NECTIN1 group (NECTIN1, NECTIN2, NECTIN3, NECTIN4) binds NECTIN1 group.
NECTIN1 group activates PARD3.
NECTIN1 group acts indirectly on SRC.
SRC activates FARP2 by phosphorylation.
SRC acts indirectly on RAC1/RAC2/RAC3.
FARP2 activates CDC42/122901810 [CDC42].
CDC42/122901810 [CDC42] activates WASL, WAS and IQGAP1.
CDC42/122901810 [CDC42] acts indirectly on RAC1/RAC2/RAC3.
WASL activates ACTB/ACTG1.
ACTB/ACTG1 binds ACTN1/ACTN4, VCL, TJP1 and CTNNA1/CTNNA2/122900720 [CTNNA].
ACTN1/ACTN4 binds LMO7 and SSX2IP.
LMO7 binds AFDN.
AFDN binds NECTIN1 group.
AFDN activates ACTB/ACTG1.
SSX2IP binds AFDN.
CTNNA1/CTNNA2/122900720 [CTNNA] binds ACTN1/ACTN4, VCL and CTNNB1.
VCL binds SORBS1.
SORBS1 binds AFDN.
WAS activates ACTB/ACTG1.
IQGAP1 activates ACTB/ACTG1.
RAC1/RAC2/RAC3 activates IQGAP1 and the complex of WASF2/WASF1/WASF3 + BAIAP2.
The complex of WASF2/WASF1/WASF3 + BAIAP2 activates ACTB/ACTG1.
CTNND1 activates RAC1 group (RAC1, CDC42, RAC2, RAC3, 122901810 [CDC42]).
RAC1 group inhibits IQGAP1.
ACP1/122895388 [ACP1] activates CTNNB1 by dephosphorylation.
PTPRM activates CTNNB1 and CTNND1 by dephosphorylation.
CDH1/122914642 [CDH1] binds CDH1/122914642 [CDH1] and CTNNB1.
CSNK2A2 group (CSNK2A2, CSNK2A1, CSNK2B, 122894389 [CSNK2B]) activates CTNNB1 by phosphorylation.
RHOA activates ACTB/ACTG1.
PTPRB activates CTNNB1 by dephosphorylation.
PTPRF activates CTNNB1 by dephosphorylation.
PTPN1 activates CTNNB1 by dephosphorylation.
PTPN6 activates CTNND1 by dephosphorylation.
PTPRJ activates CTNND1 by dephosphorylation.
CTNND1 inhibits RHOA.
TCF7 group (TCF7, TCF7L1, TCF7L2, LEF1) binds CTNNB1.
IGF1R inhibits CTNNB1 by phosphorylation.
CTNNB1 activates CTNNB1.
CDH1/122914642 [CDH1] dissociates from CDH1/122914642 [CDH1] and CTNNB1.
IQGAP1 inhibits CTNNB1.
SRC inhibits CTNNB1 by phosphorylation.
YES1 inhibits CTNND1 by phosphorylation.
YES1 activates FYN and FER by phosphorylation.
FER inhibits CTNNB1 and CTNND1 by phosphorylation.
FYN inhibits CTNNB1 and CTNND1 by phosphorylation.
CTNNA1/CTNNA2/122900720 [CTNNA] dissociates from CTNNB1 and ACTB/ACTG1.
CTNNA1/CTNNA2/122900720 [CTNNA] binds TJP1 and AFDN.
ACTB/ACTG1 binds AFDN.
CDH5 binds CDH5.
CDH5 binds CTNNB1.
CTNNB1 binds CCM2.
CCM2 binds PDCD10 and SMURF1/SMURF2.
SMURF1/SMURF2 inhibits RHOA by ubiquitination.
RHOA activates ROCK1/ROCK2.
ROCK1/ROCK2 activates MYL2 group (MYL2, MYL5, MYL7, MYL9, MYL10, MYL11, 122903010 [MYL12], 122903011 [MYL12]) by phosphorylation.
MET inhibits CTNND1 and CTNNB1 by phosphorylation.
EGFR/ERBB2 inhibits CTNND1 and CTNNB1 by phosphorylation.
EGFR/ERBB2 acts indirectly on MAPK3/MAPK1.
MAPK3/MAPK1 acts indirectly on SNAI2.
FGFR1 acts indirectly on SNAI1.
TGFBR2/TGFBR1 acts indirectly on SNAI1 and the complex of SMAD4 + SMAD3.
HEG1 binds KRIT1.
KRIT1 binds CCM2 and RAP1A/RAP1B.
RAP1A/RAP1B binds the complex of RASIP1 + RADIL.
ARHGAP29 binds RASIP1.
ARHGAP29 inhibits RHOA.
RASIP1 binds the complex of RASIP1 + RADIL.
MAP3K7 activates NLK by phosphorylation.

Genes
LEF1 (122889282): lymphoid enhancer-binding factor 1 isoform X1 [K04492]
FGFR1 (122889876): fibroblast growth factor receptor 1 isoform X1 [K04362; EC 2.7.10.1]
MYL5 (122890243): myosin light chain 5 [K12753]
CTNNA1 (122891123): catenin alpha-1 [K05691]
RAC2 (122891553): ras-related C3 botulinum toxin substrate 2 isoform X1 [K07860]
EP300 (122891583): histone acetyltransferase p300 [K04498; EC 2.3.1.48]
TCF7 (122891699): transcription factor 7 isoform X1 [K02620]
PTPN6 (122891921): tyrosine-protein phosphatase non-receptor type 6 isoform X1 [K05697; EC 3.1.3.48]
PARD3 (122892009): partitioning defective 3 homolog isoform X1 [K04237]
PTPRB (122892333): receptor-type tyrosine-protein phosphatase beta isoform X1 [K05694; EC 3.1.3.48]
RAP1B (122892522): ras-related protein Rap-1b [K07836]
IQGAP1 (122893075): ras GTPase-activating-like protein IQGAP1 [K16848]
IGF1R (122893272): insulin-like growth factor 1 receptor [K05087; EC 2.7.10.1]
TJP1 (122893355): tight junction protein ZO-1 isoform X1 [K05701]
ACTN1 (122893645): alpha-actinin-1 isoform X1 [K05699]
SMAD3 (122894006): mothers against decapentaplegic homolog 3 isoform X1 [K23605]
122894389: casein kinase II subunit beta-like [K03115]
MYL11 (122895267): myosin regulatory light chain 2, skeletal muscle isoform [K12758]
MAPK3 (122895342): mitogen-activated protein kinase 3 [K04371; EC 2.7.11.24]
122895388: low molecular weight phosphotyrosine protein phosphatase-like [K14394; EC 3.1.3.2, 3.1.3.48]
RADIL (122895842): ras-associating and dilute domain-containing protein [K26418]
SMURF1 (122895851): E3 ubiquitin-protein ligase SMURF1 isoform X1 [K04678; EC 2.3.2.26]
CREBBP (122895878): CREB-binding protein isoform X1 [K04498; EC 2.3.1.48]
RAC1 (122895963): ras-related C3 botulinum toxin substrate 1 isoform X1 [K04392]
ACTB (122895995): actin, cytoplasmic 1 [K05692]
MYL10 (122896056): myosin regulatory light chain 10 [K12756]
WAS (122896409): wiskott-Aldrich syndrome protein [K05747]
CDC42 (122899548): cell division control protein 42 homolog isoform X1 [K04393]
WASF2 (122899633): wiskott-Aldrich syndrome protein family member 2 [K05748]
PTPRF (122899864): receptor-type tyrosine-protein phosphatase F isoform X1 [K05695; EC 3.1.3.48]
SSX2IP (122900136): afadin- and alpha-actinin-binding protein isoform X1 [K06085]
ARHGAP29 (122900214): rho GTPase-activating protein 29 isoform X1 [K20644]
RAP1A (122900324): ras-related protein Rap-1A [K04353]
122900720: catenin alpha [K05691]
VCL (122900811): vinculin isoform X1 [K05700]
SORBS1 (122900951): sorbin and SH3 domain-containing protein 1 isoform X1 [K06086]
TCF7L2 (122901120): transcription factor 7-like 2 isoform X1 [K04491]
122901810: cell division control protein 42 homolog [K04393]
MYL2 (122902064): myosin regulatory light chain 2, ventricular/cardiac muscle isoform [K10351]
FARP2 (122902480): FERM, ARHGEF and pleckstrin domain-containing protein 2 isoform X1 [K06082]
AFDN (122902557): afadin isoform X1 [K05702]
SMAD4 (122902875): mothers against decapentaplegic homolog 4 isoform X1 [K04501]
ROCK1 (122902995): rho-associated protein kinase 1 isoform X1 [K04514; EC 2.7.11.39]
YES1 (122903001): tyrosine-protein kinase Yes [K05705; EC 2.7.10.2]
122903010: myosin regulatory light chain 12 [K12757]
122903011: myosin regulatory light chain 12 [K12757]
PTPRM (122903027): receptor-type tyrosine-protein phosphatase mu isoform X1 [K05693; EC 3.1.3.48]
MAPK1 (122903200): mitogen-activated protein kinase 1 [K04371; EC 2.7.11.24]
FYN (122903454): tyrosine-protein kinase Fyn isoform X1 [K05703; EC 2.7.10.2]
WASF1 (122903649): wiskott-Aldrich syndrome protein family member 1 isoform X1 [K05753]
MYL7 (122904006): myosin regulatory light chain 2, atrial isoform [K12754]
MAP3K7 (122904521): mitogen-activated protein kinase kinase kinase 7 isoform X1 [K04427; EC 2.7.11.25]
SNAI2 (122904609): zinc finger protein SNAI2 [K05706]
EGFR (122904647): epidermal growth factor receptor [K04361; EC 2.7.10.1]
CCM2 (122904663): cerebral cavernous malformations 2 protein isoform X1 [K26416]
KRIT1 (122904806): krev interaction trapped protein 1 [K17705]
MET (122905007): hepatocyte growth factor receptor [K05099; EC 2.7.10.1]
WASL (122905033): neural Wiskott-Aldrich syndrome protein [K23612]
RAC3 (122905874): ras-related C3 botulinum toxin substrate 3 isoform X1 [K07861]
ACTG1 (122905894): actin, cytoplasmic 2 [K05692]
BAIAP2 (122905898): brain-specific angiogenesis inhibitor 1-associated protein 2 isoform X1 [K05627]
SMURF2 (122906071): E3 ubiquitin-protein ligase SMURF2 [K04678; EC 2.3.2.26]
ERBB2 (122906299): receptor tyrosine-protein kinase erbB-2 [K05083; EC 2.7.10.1]
NLK (122906425): serine/threonine-protein kinase NLK [K04468; EC 2.7.11.24]
WASF3 (122906954): wiskott-Aldrich syndrome protein family member 3 isoform X1 [K06083]
LMO7 (122907154): LIM domain only protein 7 isoform X1 [K06084]
NECTIN3 (122908490): nectin-3 isoform X1 [K06592]
PDCD10 (122908672): programmed cell death protein 10 isoform X1 [K18269]
HEG1 (122908858): protein HEG homolog 1 isoform X1 [K24472]
CTNNB1 (122908975): catenin beta-1 [K02105]
TGFBR2 (122909050): TGF-beta receptor type-2 isoform X1 [K04388; EC 2.7.11.30]
RHOA (122909429): transforming protein RhoA [K04513]
INSR (122909778): insulin receptor isoform X1 [K04527; EC 2.7.10.1]
CDH1 (122911306): cadherin-1 [K05689]
CDH5 (122911377): cadherin-5 [K06533]
CSNK2A2 (122911399): casein kinase II subunit alpha' [K03097; EC 2.7.11.1]
CSNK2B (122911611): casein kinase II subunit beta isoform X1 [K03115]
ACTN4 (122911641): alpha-actinin-4 isoform X1 [K05699]
RASIP1 (122911855): ras-interacting protein 1 isoform X1 [K26417]
NECTIN2 (122911961): nectin-2 isoform X1 [K06531]
NECTIN1 (122912370): nectin-1 [K06081]
PTPRJ (122912912): receptor-type tyrosine-protein phosphatase eta [K05698; EC 3.1.3.48]
CTNND1 (122912947): catenin delta-1 isoform X1 [K05690]
122914642: cadherin-1-like [K05689]
CTNNA2 (122915037): catenin alpha-2 isoform X1 [K05691]
TCF7L1 (122915045): transcription factor 7-like 1 isoform X1 [K04490]
ROCK2 (122915310): rho-associated protein kinase 2 [K17388; EC 2.7.11.39]
ACP1 (122915349): low molecular weight phosphotyrosine protein phosphatase isoform X1 [K14394; EC 3.1.3.2, 3.1.3.48]
PTPN1 (122915978): tyrosine-protein phosphatase non-receptor type 1 isoform X1 [K05696; EC 3.1.3.48]
SNAI1 (122915983): zinc finger protein SNAI1 [K05707]
SRC (122916091): proto-oncogene tyrosine-protein kinase Src isoform X1 [K05704; EC 2.7.10.2]
MYL9 (122916104): myosin regulatory light polypeptide 9 [K12755]
CSNK2A1 (122916185): casein kinase II subunit alpha [K03097; EC 2.7.11.1]
FER (122917016): tyrosine-protein kinase Fer [K08889; EC 2.7.10.2]
TGFBR1 (122917415): TGF-beta receptor type-1 isoform X1 [K04674; EC 2.7.11.30]
NECTIN4 (122918361): nectin-4 isoform X1 [K06593]

Related pathways
MAPK signaling pathway; Cytokine-cytokine receptor interaction; Wnt signaling pathway; TGF-beta signaling pathway; Tight junction; Regulation of actin cytoskeleton
